FAD biosynthesis in Veronia pacifica

Class: Cofactor biosynthesis. Proteins placed by automatic annotation (unreviewed entries).

Sub-pathway: FAD from FMN
Step 1 of 1: FAD synthase (EC 2.7.7.2); riboflavin kinase (EC 2.7.1.26). Genes: A8L45_09325 (A0A1C3EK17)
  FMN + ATP + H(+) = FAD + diphosphate [RHEA:17237]
  riboflavin + ATP = FMN + ADP + H(+) [RHEA:14357]
